# Purine metabolism - Pseudomonas nunensis
KEGG pathway pnb00230
Organism: Pseudomonas nunensis (Prokaryotes > Bacteria > other Gammaproteobacteria > Pseudomonas)
Derived from the reference map by orthology, which does not show that the pathway is active here.
Only part of this genome's gene assignments is listed here.
Class: Metabolism > Nucleotide metabolism

## De novo purine biosynthesis, PRPP + glutamine => IMP (module M00048, complete in this genome)
Step 1: 5-Phospho-alpha-D-ribose 1-diphosphate + L-Glutamine => 5-Phosphoribosylamine. 5-Phosphoribosylamine + Diphosphate + L-Glutamate <=> L-Glutamine + 5-Phospho-alpha-D-ribose 1-diphosphate + H2O (R01072, EC 2.4.2.14). Catalysed by amidophosphoribosyltransferase: purF (NK667_16715).
Step 2: 5-Phosphoribosylamine => 5'-Phosphoribosylglycinamide. ATP + 5-Phosphoribosylamine + Glycine <=> ADP + Orthophosphate + 5'-Phosphoribosylglycinamide (R04144, EC 6.3.4.13). Catalysed by phosphoribosylamine---glycine ligase: purD (NK667_24070).
Step 3: 5'-Phosphoribosylglycinamide => 5'-Phosphoribosyl-N-formylglycinamide. 10-Formyltetrahydrofolate + 5'-Phosphoribosylglycinamide <=> Tetrahydrofolate + 5'-Phosphoribosyl-N-formylglycinamide (R04325, EC 2.1.2.2). Catalysed by phosphoribosylglycinamide formyltransferase 1: purN (NK667_18775). Alternatively: Formate + ATP + 5'-Phosphoribosylglycinamide <=> ADP + Orthophosphate + 5'-Phosphoribosyl-N-formylglycinamide (R06974, EC 6.3.1.21). Catalysed by phosphoribosylglycinamide formyltransferase 2: purT (NK667_22055).
Step 4: 5'-Phosphoribosyl-N-formylglycinamide => 2-(Formamido)-N1-(5'-phosphoribosyl)acetamidine. ATP + 5'-Phosphoribosyl-N-formylglycinamide + L-Glutamine + H2O <=> ADP + Orthophosphate + 2-(Formamido)-N1-(5'-phosphoribosyl)acetamidine + L-Glutamate (R04463, EC 6.3.5.3). Catalysed by phosphoribosylformylglycinamidine synthase: purL (NK667_22130).
Step 5: 2-(Formamido)-N1-(5'-phosphoribosyl)acetamidine => Aminoimidazole ribotide. ATP + 2-(Formamido)-N1-(5'-phosphoribosyl)acetamidine <=> ADP + Orthophosphate + Aminoimidazole ribotide (R04208, EC 6.3.3.1). Catalysed by phosphoribosylformylglycinamidine cyclo-ligase: purM (NK667_18770).
Step 6: Aminoimidazole ribotide => 5-Carboxyamino-1-(5-phospho-D-ribosyl)imidazole. ATP + Aminoimidazole ribotide + HCO3- <=> ADP + Orthophosphate + 5-Carboxyamino-1-(5-phospho-D-ribosyl)imidazole (R07404, EC 6.3.4.18). Catalysed by 5-(carboxyamino)imidazole ribonucleotide synthase: NK667_27920.
Step 7: 5-Carboxyamino-1-(5-phospho-D-ribosyl)imidazole <=> 1-(5-Phospho-D-ribosyl)-5-amino-4-imidazolecarboxylate (R07405, EC 5.4.99.18). Catalysed by 5-(carboxyamino)imidazole ribonucleotide mutase: purE (NK667_27915).
Step 8: 1-(5-Phospho-D-ribosyl)-5-amino-4-imidazolecarboxylate <=> 1-(5'-Phosphoribosyl)-5-amino-4-(N-succinocarboxamide)-imidazole. Reaction R04591.
Step 9: 1-(5'-Phosphoribosyl)-5-amino-4-(N-succinocarboxamide)-imidazole <=> 1-(5'-Phosphoribosyl)-5-amino-4-imidazolecarboxamide. 1-(5'-Phosphoribosyl)-5-amino-4-(N-succinocarboxamide)-imidazole <=> Fumarate + 1-(5'-Phosphoribosyl)-5-amino-4-imidazolecarboxamide (R04559, EC 4.3.2.2). Catalysed by adenylosuccinate lyase: purB (NK667_06650).
Step 10: 1-(5'-Phosphoribosyl)-5-amino-4-imidazolecarboxamide => 1-(5'-Phosphoribosyl)-5-formamido-4-imidazolecarboxamide. 10-Formyltetrahydrofolate + 1-(5'-Phosphoribosyl)-5-amino-4-imidazolecarboxamide <=> Tetrahydrofolate + 1-(5'-Phosphoribosyl)-5-formamido-4-imidazolecarboxamide (R04560, EC 2.1.2.3). Catalysed by phosphoribosylaminoimidazolecarboxamide formyltransferase / IMP cyclohydrolase: purH (NK667_24065).
Step 11: 1-(5'-Phosphoribosyl)-5-formamido-4-imidazolecarboxamide <=> IMP. IMP + H2O <=> 1-(5'-Phosphoribosyl)-5-formamido-4-imidazolecarboxamide (R01127, EC 3.5.4.10). Catalysed by phosphoribosylaminoimidazolecarboxamide formyltransferase / IMP cyclohydrolase: purH.

## Adenine ribonucleotide degradation, AMP => Urate (module M00958, complete in this genome)
Step 1: AMP => IMP. Reaction R00181.
Step 2: IMP => Inosine. IMP + H2O <=> Inosine + Orthophosphate (R01126, EC 3.1.3.5, 3.1.3.-). Catalysed by 5'-nucleotidase: NK667_04250; 5'/3'-nucleotidase: surE (NK667_21490); GMP/IMP 5'-nucleotidase: yrfG (NK667_25800).
Step 3: From the substrate of step 1: AMP => Adenosine. AMP + H2O <=> Adenosine + Orthophosphate (R00183, EC 3.1.3.5). Catalysed by 5'-nucleotidase: NK667_04250; 5'/3'-nucleotidase: surE.
Step 4: Adenosine => Inosine. Adenosine + H2O <=> Inosine + Ammonia (R01560, EC 3.5.4.4). Catalysed by purine-nucleoside/S-methyl-5'-thioadenosine phosphorylase / adenosine deaminase: pgeF (NK667_32235).
Step 5: Inosine <=> Hypoxanthine. Inosine + Orthophosphate <=> Hypoxanthine + alpha-D-Ribose 1-phosphate (R01863, EC 2.4.2.1). Catalysed by purine-nucleoside/S-methyl-5'-thioadenosine phosphorylase / adenosine deaminase: pgeF; purine/pyrimidine-nucleoside phosphorylase: NK667_04905.
Step 6: Hypoxanthine => Xanthine. Hypoxanthine + NAD+ + H2O <=> Xanthine + NADH + H+ (R01768, EC 1.17.1.4). Catalysed by xanthine dehydrogenase YagS FAD-binding subunit: NK667_08410; xanthine dehydrogenase small subunit: xdhA (NK667_17880); xanthine dehydrogenase large subunit: xdhB (NK667_17885); xanthine dehydrogenase YagT iron-sulfur-binding subunit: paoA (NK667_08415), NK667_31925.
Step 7: Xanthine => Urate. Xanthine + NAD+ + H2O <=> Urate + NADH + H+ (R02103, EC 1.17.1.4). Catalysed by xanthine dehydrogenase YagS FAD-binding subunit: NK667_08410; xanthine dehydrogenase small subunit: xdhA; xanthine dehydrogenase large subunit: xdhB; xanthine dehydrogenase YagT iron-sulfur-binding subunit: paoA, NK667_31925.

## Guanine ribonucleotide biosynthesis, IMP => GDP,GTP (module M00050, complete in this genome)
Step 1: IMP => Xanthosine 5'-phosphate. IMP + NAD+ + H2O <=> Xanthosine 5'-phosphate + NADH + H+ (R01130, EC 1.1.1.205). Catalysed by IMP dehydrogenase: guaB (NK667_01235).
Step 2: Xanthosine 5'-phosphate => GMP. ATP + Xanthosine 5'-phosphate + Ammonia <=> AMP + Diphosphate + GMP (R01230, EC 6.3.5.2). Catalysed by GMP synthase (glutamine-hydrolysing): guaA (NK667_01240). Alternatively: ATP + Xanthosine 5'-phosphate + L-Glutamine + H2O <=> AMP + Diphosphate + GMP + L-Glutamate (R01231, EC 6.3.5.2). Catalysed by GMP synthase (glutamine-hydrolysing): guaA.
Step 3: GMP <=> GDP. ATP + GMP <=> ADP + GDP (R00332, EC 2.7.4.8). Catalysed by guanylate kinase: gmk (NK667_28260).
Step 4: GDP <=> GTP. ATP + GDP <=> ADP + GTP (R00330, EC 2.7.4.6). Catalysed by nucleoside-diphosphate kinase: ndk (NK667_01145).

## Purine degradation, xanthine => urea (module M00546, complete in this genome)
Step 1: Xanthine => Urate. Reaction R02103 (NK667_08410, xdhA, xdhB, paoA, NK667_31925), as in step 7 of module M00958.
Step 2: Urate => 5-Hydroxyisourate. Reaction R02106 or R09514.
Step 3: 5-Hydroxyisourate => 5-Hydroxy-2-oxo-4-ureido-2,5-dihydro-1H-imidazole-5-carboxylate. 5-Hydroxyisourate + H2O <=> 5-Hydroxy-2-oxo-4-ureido-2,5-dihydro-1H-imidazole-5-carboxylate (R06601, EC 3.5.2.17). Catalysed by 5-hydroxyisourate hydrolase: uraH (NK667_18350).
Step 4: 5-Hydroxy-2-oxo-4-ureido-2,5-dihydro-1H-imidazole-5-carboxylate => (S)-Allantoin. 5-Hydroxy-2-oxo-4-ureido-2,5-dihydro-1H-imidazole-5-carboxylate <=> (S)-Allantoin + CO2 (R06604, EC 4.1.1.97). Catalysed by 2-oxo-4-hydroxy-4-carboxy-5-ureidoimidazoline decarboxylase: uraD (NK667_18360).
Step 5: (S)-Allantoin <=> Allantoate. (S)-Allantoin + H2O <=> Allantoate (R02425, EC 3.5.2.5). Catalysed by allantoinase: puuE (NK667_18355).
Step 6: Allantoate <=> Urea. Allantoate + H2O <=> (S)-Ureidoglycolate + Urea (R02422, EC 3.5.3.4). Catalysed by allantoicase: alc (NK667_18365).

## Deoxyribonucleotide biosynthesis, ADP/GDP/CDP/UDP => dATP/dGTP/dCTP/dUTP (module M00053, complete in this genome)
Step 1: ADP => dADP. dADP + Thioredoxin disulfide + H2O <=> Thioredoxin + ADP (R02017, EC 1.17.4.1). Catalysed by ribonucleoside-diphosphate reductase alpha chain: NK667_03100; ribonucleoside-diphosphate reductase beta chain: NK667_02830.
Step 2: dADP <=> dATP. ATP + dADP <=> ADP + dATP (R01137, EC 2.7.4.6). Catalysed by nucleoside-diphosphate kinase: ndk.
Step 3: New starting compound: GDP => dGDP. dGDP + Thioredoxin disulfide + H2O <=> GDP + Thioredoxin (R02019, EC 1.17.4.1). Catalysed by ribonucleoside-diphosphate reductase alpha chain: NK667_03100; ribonucleoside-diphosphate reductase beta chain: NK667_02830.
Step 4: dGDP <=> dGTP. ATP + dGDP <=> ADP + dGTP (R01857, EC 2.7.4.6). Catalysed by nucleoside-diphosphate kinase: ndk.
Step 5: New starting compound: CDP => dCDP. dCDP + Thioredoxin disulfide + H2O <=> Thioredoxin + CDP (R02024, EC 1.17.4.1). Catalysed by ribonucleoside-diphosphate reductase alpha chain: NK667_03100; ribonucleoside-diphosphate reductase beta chain: NK667_02830.
Step 6: dCDP => dCTP. ATP + dCDP <=> ADP + dCTP (R02326, EC 2.7.4.6). Catalysed by nucleoside-diphosphate kinase: ndk.
Step 7: New starting compound: UDP => dUDP. dUDP + Thioredoxin disulfide + H2O <=> Thioredoxin + UDP (R02018, EC 1.17.4.1). Catalysed by ribonucleoside-diphosphate reductase alpha chain: NK667_03100; ribonucleoside-diphosphate reductase beta chain: NK667_02830.
Step 8: dUDP => dUTP. ATP + dUDP <=> ADP + dUTP (R02331, EC 2.7.4.6). Catalysed by nucleoside-diphosphate kinase: ndk.

## Guanine ribonucleotide degradation, GMP => Urate (module M00959, complete in this genome)
Step 1: GMP => Guanosine. GMP + H2O <=> Guanosine + Orthophosphate (R01227, EC 3.1.3.5, 3.1.3.-). Catalysed by 5'-nucleotidase: NK667_04250; 5'/3'-nucleotidase: surE; GMP/IMP 5'-nucleotidase: yrfG.
Step 2: Guanosine <=> Guanine. Guanosine + Orthophosphate <=> Guanine + alpha-D-Ribose 1-phosphate (R02147, EC 2.4.2.1). Catalysed by purine-nucleoside/S-methyl-5'-thioadenosine phosphorylase / adenosine deaminase: pgeF; purine/pyrimidine-nucleoside phosphorylase: NK667_04905.
Step 3: Guanine => Xanthine. Guanine + H2O <=> Xanthine + Ammonia (R01676, EC 3.5.4.3). Catalysed by guanine deaminase: guaD (NK667_17895).
Step 4: Xanthine => Urate. Reaction R02103 (NK667_08410, xdhA, xdhB, paoA, NK667_31925), as in step 7 of module M00958.

## Adenine ribonucleotide biosynthesis, IMP => ADP,ATP (module M00049, complete in this genome)
Step 1: IMP => N6-(1,2-Dicarboxyethyl)-AMP. Reaction R01135.
Step 2: N6-(1,2-Dicarboxyethyl)-AMP => AMP. N6-(1,2-Dicarboxyethyl)-AMP <=> Fumarate + AMP (R01083, EC 4.3.2.2). Catalysed by adenylosuccinate lyase: purB.
Step 3: AMP <=> ADP. ATP + AMP <=> 2 ADP (R00127, EC 2.7.4.3). Catalysed by adenylate kinase: adk (NK667_21770).
Step 4: ADP <=> ATP. ATP + NDP <=> ADP + Nucleoside triphosphate (R00331, EC 2.7.4.6). Catalysed by nucleoside-diphosphate kinase: ndk.

## Further reactions
  AMP => Adenine. AMP + H2O <=> Adenine + D-Ribose 5-phosphate (R00182, EC 3.2.2.4). Catalysed by AMP nucleosidase: amn (NK667_31670); pyrimidine/purine-5'-nucleotide nucleosidase: ppnN (NK667_08905).
  Adenine => Hypoxanthine. Adenine + H2O <=> Hypoxanthine + Ammonia (R01244, EC 3.5.4.2). Catalysed by adenine deaminase: NK667_23745.
  dAMP <=> dADP. ATP + dAMP <=> ADP + dADP (R01547, EC 2.7.4.3). Catalysed by adenylate kinase: adk.
  dAMP <=> Deoxyadenosine. dAMP + H2O <=> Deoxyadenosine + Orthophosphate (R02088, EC 3.1.3.5). Catalysed by 5'-nucleotidase: NK667_04250; 5'/3'-nucleotidase: surE.
  Adenosine <=> Adenine. Adenosine + Orthophosphate <=> Adenine + alpha-D-Ribose 1-phosphate (R01561, EC 2.4.2.1). Catalysed by purine-nucleoside/S-methyl-5'-thioadenosine phosphorylase / adenosine deaminase: pgeF; purine/pyrimidine-nucleoside phosphorylase: NK667_04905.
  Xanthosine 5'-phosphate => Xanthosine. Xanthosine 5'-phosphate + H2O <=> Xanthosine + Orthophosphate (R02719, EC 3.1.3.5). Catalysed by 5'-nucleotidase: NK667_04250; 5'/3'-nucleotidase: surE.
  Xanthosine <=> Xanthine. Xanthosine + Orthophosphate <=> Xanthine + alpha-D-Ribose 1-phosphate (R02297, EC 2.4.2.1). Catalysed by purine/pyrimidine-nucleoside phosphorylase: NK667_04905.
  Urea => HCO3- + Ammonia. Urea + 2 H2O <=> HCO3- + 2 Ammonia (R13420, EC 3.5.1.5). Catalysed by urease subunit alpha: ureC (NK667_24230); urease subunit gamma: ureA (NK667_24210).
  Carbamoyl phosphate => HCO3- + Ammonia. ATP + Ammonia + HCO3- <=> ADP + Carbamoyl phosphate + H2O (R00150, EC 2.7.2.2). Catalysed by carbamate kinase: arcC (NK667_02335).
  P1,P4-Bis(5'-adenosyl)tetraphosphate => ADP. P1,P4-Bis(5'-adenosyl)tetraphosphate + H2O <=> 2 ADP (R00125, EC 3.6.1.41). Catalysed by bis(5'-nucleosyl)-tetraphosphatase (symmetrical): NK667_30415.
  ATP => AMP. ATP + H2O <=> AMP + Diphosphate (R00087, EC 3.6.1.9). Catalysed by nucleoside triphosphate diphosphatase: mazG (NK667_03245).
  ATP => 3',5'-Cyclic AMP. ATP <=> 3',5'-Cyclic AMP + Diphosphate (R00089, EC 4.6.1.1). Catalysed by adenylate cyclase, class 1: NK667_28580.
  3',5'-Cyclic AMP => AMP. 3',5'-Cyclic AMP + H2O <=> AMP (R00191, EC 3.1.4.53). Catalysed by 3',5'-cyclic-AMP phosphodiesterase: cpdA (NK667_24650).
  dGTP => dGMP. dGTP + H2O <=> dGMP + Diphosphate (R01855, EC 3.6.1.-). Catalysed by XTP/dITP diphosphohydrolase: rdgB (NK667_29455).
  dGMP <=> Deoxyguanosine. dGMP + H2O <=> Deoxyguanosine + Orthophosphate (R01968, EC 3.1.3.5). Catalysed by 5'-nucleotidase: NK667_04250; 5'/3'-nucleotidase: surE.
  dGMP <=> dGDP. ATP + dGMP <=> ADP + dGDP (R02090, EC 2.7.4.8). Catalysed by guanylate kinase: gmk.
  N6-Succino-2-amino-2'-deoxyadenylate => dZMP. N6-Succino-2-amino-2'-deoxyadenylate <=> dZMP + Fumarate (R12851, EC 4.3.2.2). Catalysed by adenylosuccinate lyase: purB.
  dZMP => dZDP. dZMP + ATP <=> dZDP + ADP (R12852, EC 2.7.4.8). Catalysed by guanylate kinase: gmk.
  dZDP => dZTP. dZDP + ATP <=> dZTP + ADP (R12853, EC 2.7.4.6). Catalysed by nucleoside-diphosphate kinase: ndk.
  GTP => GMP. GTP + H2O <=> GMP + Diphosphate (R00426, EC 3.6.1.9). Catalysed by nucleoside triphosphate diphosphatase: mazG.
  GTP => Guanosine 3'-diphosphate 5'-triphosphate. ATP + GTP <=> AMP + Guanosine 3'-diphosphate 5'-triphosphate (R00429, EC 2.7.6.5). Catalysed by GTP pyrophosphokinase: relA (NK667_03240); GTP diphosphokinase / guanosine-3',5'-bis(diphosphate) 3'-diphosphatase: spoT (NK667_28250).
  Guanosine 3',5'-bis(diphosphate) <=> GDP. Guanosine 3',5'-bis(diphosphate) + H2O <=> GDP + Diphosphate (R00336, EC 3.1.7.2). Catalysed by GTP diphosphokinase / guanosine-3',5'-bis(diphosphate) 3'-diphosphatase: spoT.
  GTP => 3',5'-Cyclic GMP. GTP <=> 3',5'-Cyclic GMP + Diphosphate (R00434, EC 4.6.1.1). Catalysed by adenylate cyclase, class 1: NK667_28580.
  IDP <=> ITP. ATP + IDP <=> ADP + ITP (R00722, EC 2.7.4.6). Catalysed by nucleoside-diphosphate kinase: ndk.
  ITP => IMP. ITP + H2O <=> IMP + Diphosphate (R00720, EC 3.6.1.66). Catalysed by XTP/dITP diphosphohydrolase: rdgB; nucleoside triphosphate diphosphatase: mazG.
  ADP-ribose => D-Ribose 5-phosphate. ADP-ribose + H2O <=> AMP + D-Ribose 5-phosphate (R01054, EC 3.6.1.13, 3.6.1.-). Catalysed by ADP-ribose diphosphatase: NK667_24660; ADP compounds hydrolase: nudE (NK667_25795).
  alpha-D-Ribose 1-phosphate <=> D-Ribose 5-phosphate (R01057, EC 5.4.2.2). Catalysed by phosphoglucomutase: pgm (NK667_11420).
  XTP => Xanthosine 5'-phosphate. XTP + H2O <=> Xanthosine 5'-phosphate + Diphosphate (R02720, EC 3.6.1.66). Catalysed by XTP/dITP diphosphohydrolase: rdgB.
  dIDP <=> dITP. ATP + dIDP <=> ADP + dITP (R03530, EC 2.7.4.6). Catalysed by nucleoside-diphosphate kinase: ndk.
  dITP => 2'-Deoxyinosine 5'-phosphate. dITP + H2O <=> 2'-Deoxyinosine 5'-phosphate + Diphosphate (R03531, EC 3.6.1.66). Catalysed by XTP/dITP diphosphohydrolase: rdgB.
  3'-AMP => Adenosine. 3'-AMP + H2O <=> Adenosine + Orthophosphate (R01562, EC 3.1.3.6). Catalysed by 5'/3'-nucleotidase: surE.
  Guanosine 3'-phosphate => Guanosine. Guanosine 3'-phosphate + H2O <=> Guanosine + Orthophosphate (R02148, EC 3.1.3.6). Catalysed by 5'/3'-nucleotidase: surE.
  Sulfate => Adenylyl sulfate. ATP + Sulfate <=> Diphosphate + Adenylyl sulfate (R00529, EC 2.7.7.4). Catalysed by bifunctional enzyme CysN/CysC: cysN (NK667_22755); sulfate adenylyltransferase subunit 2: cysD (NK667_22760).
  Adenylyl sulfate => 3'-Phosphoadenylyl sulfate. ATP + Adenylyl sulfate <=> ADP + 3'-Phosphoadenylyl sulfate (R00509, EC 2.7.1.25). Catalysed by adenylylsulfate kinase: cysC (NK667_24720), cysC (NK667_26450); bifunctional enzyme CysN/CysC: cysN.

## Modules complete in this genome
  De novo purine biosynthesis, PRPP + glutamine => IMP (M00048)
  Adenine ribonucleotide biosynthesis, IMP => ADP,ATP (M00049)
  Guanine ribonucleotide biosynthesis, IMP => GDP,GTP (M00050)
  Deoxyribonucleotide biosynthesis, ADP/GDP/CDP/UDP => dATP/dGTP/dCTP/dUTP (M00053)
  Purine degradation, xanthine => urea (M00546)
  Guanine ribonucleotide degradation, GMP => Urate (M00959)
  Adenine ribonucleotide degradation, AMP => Urate (M00958)
